Isopentenyl diphosphate biosynthesis via DXP pathway in Paenisporosarcina antarctica

Class: Isoprenoid biosynthesis. Proteins placed by automatic annotation (unreviewed entries).

Sub-pathway: isopentenyl diphosphate from 1-deoxy-D-xylulose 5-phosphate
Step 1 of 6: 1-deoxy-D-xylulose-5-phosphate reductoisomerase (EC 1.1.1.267). Genes: dxr (E2636_10080, A0A4P6ZY99)
  2-C-methyl-D-erythritol 4-phosphate + NADP(+) = 1-deoxy-D-xylulose 5-phosphate + NADPH + H(+) [RHEA:13717]
Step 2 of 6: 2-C-methyl-D-erythritol 4-phosphate cytidylyltransferase (EC 2.7.7.60). Genes: ispD (E2636_00650, A0A4P6ZUV9)
  2-C-methyl-D-erythritol 4-phosphate + CTP + H(+) = 4-CDP-2-C-methyl-D-erythritol + diphosphate [RHEA:13429]
Step 3 of 6: 4-(cytidine 5'-diphospho)-2-C-methyl-D-erythritol kinase (EC 2.7.1.148). Genes: ispE (E2636_18300, A0A4P7A289)
  4-CDP-2-C-methyl-D-erythritol + ATP = 4-CDP-2-C-methyl-D-erythritol 2-phosphate + ADP + H(+) [RHEA:18437]
Step 4 of 6: 2-C-methyl-D-erythritol 2,4-cyclodiphosphate synthase (EC 4.6.1.12). Genes: ispF (E2636_00655, A0A4P6ZUX2)
  4-CDP-2-C-methyl-D-erythritol 2-phosphate = 2-C-methyl-D-erythritol 2,4-cyclic diphosphate + CMP [RHEA:23864]
Step 5 of 6: (E)-4-hydroxy-3-methylbut-2-enyl-diphosphate synthase (flavodoxin) (EC 1.17.7.3). Genes: ispG (E2636_07040, A0A4P6ZXA3)
  (2E)-4-hydroxy-3-methylbut-2-enyl diphosphate + oxidized [flavodoxin] + H2O + 2 H(+) = 2-C-methyl-D-erythritol 2,4-cyclic diphosphate + reduced [flavodoxin] [RHEA:43604]
Step 6 of 6: 4-hydroxy-3-methylbut-2-enyl diphosphate reductase (EC 1.17.7.4). Genes: ispH (E2636_06995, A0A4V1AMY4)
  isopentenyl diphosphate + 2 oxidized [2Fe-2S]-[ferredoxin] + H2O = (2E)-4-hydroxy-3-methylbut-2-enyl diphosphate + 2 reduced [2Fe-2S]-[ferredoxin] + 2 H(+) [RHEA:24488]
  dimethylallyl diphosphate + 2 oxidized [2Fe-2S]-[ferredoxin] + H2O = (2E)-4-hydroxy-3-methylbut-2-enyl diphosphate + 2 reduced [2Fe-2S]-[ferredoxin] + 2 H(+) [RHEA:24825]
